(R)-pantothenate biosynthesis in Clostridium uliginosum

Class: Cofactor biosynthesis. Proteins placed by automatic annotation (unreviewed entries).

Sub-pathway: (R)-pantoate from 3-methyl-2-oxobutanoate
Step 1 of 2: 3-methyl-2-oxobutanoate hydroxymethyltransferase (EC 2.1.2.11). Genes: panB (SAMN05421842_101137, A0A1I1H0Q2)
  (6R)-5,10-methylene-5,6,7,8-tetrahydrofolate + 3-methyl-2-oxobutanoate + H2O = 2-dehydropantoate + (6S)-5,6,7,8-tetrahydrofolate [RHEA:11824]
Step 2 of 2: 2-dehydropantoate 2-reductase (EC 1.1.1.169). Genes: SAMN05421842_12910 (A0A1I1R002)
  (R)-pantoate + NADP(+) = 2-dehydropantoate + NADPH + H(+) [RHEA:16233]

Sub-pathway: beta-alanine from L-aspartate
Step 1 of 1: aspartate 1-decarboxylase (EC 4.1.1.11). Genes: panD (SAMN05421842_101135, A0A1I1H1F6)
  L-aspartate + H(+) = beta-alanine + CO2 [RHEA:19497]

Sub-pathway: (R)-pantothenate from (R)-pantoate and beta-alanine
Step 1 of 1: pantoate--beta-alanine ligase (AMP-forming) (EC 6.3.2.1). Genes: panC (SAMN05421842_101136, A0A1I1H114)
  (R)-pantoate + beta-alanine + ATP = (R)-pantothenate + AMP + diphosphate + H(+) [RHEA:10912]
